Glycogen metabolism in Tribolium castaneum

Class: Glycan biosynthesis. Proteins placed by automatic annotation (unreviewed entries).

Other members. Genes: AUGUSTUS-3.0.2_07200 (TcasGA2_TC007200, D2A0U7), AUGUSTUS-3.0.2_14794 (TcasGA2_TC014794, D6WJS2)
